Lipid metabolism > lipid droplet-associated activities > lipid droplet structural protein (OLEOSIN/OLO)
Elaeis guineensis, MapMan bin assignment (PLAZA 5.0)

Identifier: 5.9.2
Parent bin: Lipid metabolism > lipid droplet-associated activities

Genes assigned to this bin (9):
- p5.00_sc00001_p0111
- p5.00_sc00002_p0177
- p5.00_sc00008_p0188
- p5.00_sc00023_p0132
- p5.00_sc00036_p0216
- p5.00_sc00061_p0061
- p5.00_sc00139_p0004
- p5.00_sc00300_p0007
- p5.00_sc03803_p0002
